A KEGG organism pathway
Organism: Psychroserpens ponticola (Prokaryotes > Bacteria > Bacteroidota > Psychroserpens)
Genes are placed on KEGG's reference pathway by orthology. The organism may not use every step.

[Interactions and regulation (reference wiring, genes placed by orthology)]
  MUN68_005185 [acrA]/MUN68_012430 [acrA] binds MUN68_005190 [acrB]/MUN68_012425 [acrB].
  The complex of MUN68_005185 [acrA]/MUN68_012430 [acrA] + MUN68_005190 [acrB]/MUN68_012425 [acrB] binds MUN68_000265 [tolC] group (MUN68_000265 [tolC], MUN68_000880 [tolC], MUN68_002050 [tolC], MUN68_002220 [tolC], MUN68_005180 [tolC], MUN68_006570 [tolC]).
  lpxA activates KDO2-lipid A.

[Genes]
  MUN68_012745: N-acetylmuramoyl-L-alanine amidase [K01448; EC 3.5.1.28]
  MUN68_003490: peptidylprolyl isomerase [K03767; EC 5.2.1.8]
  MUN68_003840: peptidylprolyl isomerase [K03767; EC 5.2.1.8]
  MUN68_005185: efflux RND transporter periplasmic adaptor subunit [K03585]
  MUN68_012430: efflux RND transporter periplasmic adaptor subunit [K03585]
  MUN68_005190: efflux RND transporter permease subunit [K18138]
  MUN68_012425: efflux RND transporter permease subunit [K18138]
  MUN68_000265: TolC family protein [K12340]
  MUN68_000880: TolC family protein [K12340]
  MUN68_002050: TolC family protein [K12340]
  MUN68_002220: TolC family protein [K12340]
  MUN68_005180: TolC family protein [K12340]
  MUN68_006570: TolC family protein [K12340]
  lpxA (MUN68_006390): acyl-ACP--UDP-N-acetylglucosamine O-acyltransferase [K00677; EC 2.3.1.129]

Name of this pathway: Cationic antimicrobial peptide (CAMP) resistance - Psychroserpens ponticola
KEGG pathway ppon01503
Class: Human Diseases > Drug resistance: antimicrobial
